Organism: [Anoxybacillus] calidus. Proteins placed by automatic annotation (unreviewed entries).

Member: preQ1 synthase (EC 1.7.1.13). Genes: queF (HNQ85_003060, A0A7V9Z281)
  7-aminomethyl-7-carbaguanine + 2 NADP(+) = 7-cyano-7-carbaguanine + 2 NADPH + 3 H(+) [RHEA:13409]
Member: tRNA-guanosine(34) preQ1 transglycosylase (EC 2.4.2.29). Genes: tgt (HNQ85_000006, A0A7V9YWK2)
  7-aminomethyl-7-carbaguanine + guanosine(34) in tRNA = 7-aminomethyl-7-carbaguanosine(34) in tRNA + guanine [RHEA:24104]
Member: S-adenosylmethionine:tRNA ribosyltransferase-isomerase (EC 2.4.99.17). Genes: queA (HNQ85_000005, A0A7V9YWI0)
  7-aminomethyl-7-carbaguanosine(34) in tRNA + S-adenosyl-L-methionine = epoxyqueuosine(34) in tRNA + adenine + L-methionine + 2 H(+) [RHEA:32155]
Member: epoxyqueuosine reductase (EC 1.17.99.6). Genes: queG (HNQ85_002178, A0A7V9Z0Y0)
  epoxyqueuosine(34) in tRNA + AH2 = queuosine(34) in tRNA + A + H2O [RHEA:32159]

Pathway: tRNA-queuosine biosynthesis (trna modification) in [Anoxybacillus] calidus.
